MapMan bin: nucleotide metabolism > degradation > purine
Species: Eucalyptus grandis
Database: MapMan bin assignment (MapMan 3, Phytozome 201)
Identifier: 23.2.2.1003
Parent bin: nucleotide metabolism > degradation > purine

Genes assigned to this bin (1):
- xanthosine
